Organism: Leifsonia tongyongensis. Proteins placed by automatic annotation (unreviewed entries).

Sub-pathway: iminoaspartate from L-aspartate (oxidase route)
Step 1 of 1: L-aspartate oxidase (EC 1.4.3.16). Genes: nadB (G3T36_15490, A0A6L9Y170)
  L-aspartate + O2 = iminosuccinate + H2O2 [RHEA:25876]

Sub-pathway: nicotinate D-ribonucleotide from nicotinate
Step 1 of 1: nicotinate phosphoribosyltransferase (EC 6.3.4.21). Genes: G3T36_13135 (A0A6L9Y0L3)
  5-phospho-alpha-D-ribose 1-diphosphate + nicotinate + ATP + H2O = nicotinate beta-D-ribonucleotide + ADP + phosphate + diphosphate [RHEA:36163]

Sub-pathway: quinolinate from L-kynurenine
Step 2 of 3: kynureninase (EC 3.7.1.3). Genes: G3T36_03285 (A0A6L9XU94)
  L-kynurenine + H2O = anthranilate + L-alanine + H(+) [RHEA:16813]
  3-hydroxy-L-kynurenine + H2O = 3-hydroxyanthranilate + L-alanine + H(+) [RHEA:25143]

Sub-pathway: quinolinate from iminoaspartate
Step 1 of 1: quinolinate synthase (EC 2.5.1.72). Genes: nadA (G3T36_15495, A0A6L9Y117)
  iminosuccinate + dihydroxyacetone phosphate = quinolinate + phosphate + 2 H2O + H(+) [RHEA:25888]

Sub-pathway: nicotinate D-ribonucleotide from quinolinate
Step 1 of 1: nicotinate-nucleotide diphosphorylase (carboxylating) (EC 2.4.2.19). Genes: G3T36_15485 (A0A6L9Y1W5)
  nicotinate beta-D-ribonucleotide + CO2 + diphosphate = quinolinate + 5-phospho-alpha-D-ribose 1-diphosphate + 2 H(+) [RHEA:12733]

Sub-pathway: deamido-NAD(+) from nicotinate D-ribonucleotide
Step 1 of 1: nicotinate-nucleotide adenylyltransferase (EC 2.7.7.18). Genes: nadD (G3T36_11710, A0A6L9XZS8)
  nicotinate beta-D-ribonucleotide + ATP + H(+) = deamido-NAD(+) + diphosphate [RHEA:22860]

Sub-pathway: NAD(+) from deamido-NAD(+) (ammonia route)
Step 1 of 1: NAD(+) synthase (EC 6.3.1.5). Genes: nadE (G3T36_12045, A0A6L9XYT0)
  deamido-NAD(+) + NH4(+) + ATP = AMP + diphosphate + NAD(+) + H(+) [RHEA:21188]

Pathway: NAD(+) biosynthesis (cofactor biosynthesis) in Leifsonia tongyongensis.
